# Purine metabolism - Malurus melanocephalus (red-backed fairy wren)
KEGG pathway mmea00230
Organism: Malurus melanocephalus (red-backed fairy wren) (Eukaryotes > Animals > Birds > Passeriformes)
The steps and any description are KEGG's general ones. This genome's genes are matched to them by orthology.
Class: Metabolism > Nucleotide metabolism

Adenine ribonucleotide degradation, AMP => Urate (module M00958, complete in this genome):
(1) AMP => IMP. AMP + H2O <=> IMP + Ammonia (R00181, EC 3.5.4.6). Catalysed by AMP deaminase: AMPD3 (130575673), AMPD1 (130578836), AMPD2 (130578878).
(2) IMP => Inosine. IMP + H2O <=> Inosine + Orthophosphate (R01126, EC 3.1.3.5). Catalysed by 5'-nucleotidase: NT5M (130575689), NT5C2 (130581494), 130577065, 130582599, NT5C1B (130589216), NT5C1A (130584035), 130584415, 130585275; 5'-nucleotidase: NT5E (130575699).
(3) From the substrate of step 1: AMP => Adenosine. AMP + H2O <=> Adenosine + Orthophosphate (R00183, EC 3.1.3.5). Catalysed by 5'-nucleotidase: NT5M, NT5C2, 130577065, 130582599, NT5C1B, NT5C1A, 130584415, 130585275; 5'-nucleotidase: NT5E.
(4) Adenosine => Inosine. Adenosine + H2O <=> Inosine + Ammonia (R01560, EC 3.5.4.4). Catalysed by adenosine deaminase: ADA (130573469); purine-nucleoside/S-methyl-5'-thioadenosine phosphorylase / adenosine deaminase: LACC1 (130578548); adenosine deaminase CECR1: ADA2 (130588981).
(5) Inosine <=> Hypoxanthine. Inosine + Orthophosphate <=> Hypoxanthine + alpha-D-Ribose 1-phosphate (R01863, EC 2.4.2.1). Catalysed by purine-nucleoside phosphorylase: 130587494, PNP (130579535); purine-nucleoside/S-methyl-5'-thioadenosine phosphorylase / adenosine deaminase: LACC1.
(6) Hypoxanthine => Xanthine. Hypoxanthine + NAD+ + H2O <=> Xanthine + NADH + H+ (R01768, EC 1.17.1.4). Catalysed by xanthine dehydrogenase/oxidase: XDH (130578663). Alternatively: Hypoxanthine + Oxygen + H2O <=> Xanthine + Hydrogen peroxide (R01769, EC 1.17.3.2). Catalysed by xanthine dehydrogenase/oxidase: XDH.
(7) Xanthine => Urate. Xanthine + NAD+ + H2O <=> Urate + NADH + H+ (R02103, EC 1.17.1.4). Catalysed by xanthine dehydrogenase/oxidase: XDH. Alternatively: Xanthine + H2O + Oxygen <=> Urate + Hydrogen peroxide (R02107, EC 1.17.3.2). Catalysed by xanthine dehydrogenase/oxidase: XDH.

Adenine ribonucleotide biosynthesis, IMP => ADP,ATP (module M00049, complete in this genome):
(1) IMP => N6-(1,2-Dicarboxyethyl)-AMP. GTP + IMP + L-Aspartate <=> GDP + Orthophosphate + N6-(1,2-Dicarboxyethyl)-AMP (R01135, EC 6.3.4.4). Catalysed by adenylosuccinate synthase: ADSS2 (130588809), ADSS1 (130573331).
(2) N6-(1,2-Dicarboxyethyl)-AMP => AMP. N6-(1,2-Dicarboxyethyl)-AMP <=> Fumarate + AMP (R01083, EC 4.3.2.2). Catalysed by adenylosuccinate lyase: ADSL (130587871).
(3) AMP <=> ADP. ATP + AMP <=> 2 ADP (R00127, EC 2.7.4.3). Catalysed by adenylate kinase: AK4 (130585457), AK8 (130576707), AK7 (130576909), AK5 (130572111), AK1 (130578511), AK2 (130584848); adenylate kinase: AK6 (130585191); adenylate/nucleoside-diphosphate kinase: AK9 (130589043). Alternatively: Nucleoside triphosphate + AMP <=> NDP + ADP (R00333, EC 2.7.4.10). Catalysed by nucleoside-triphosphate--adenylate kinase: AK3 (130581817).
(4) ADP <=> ATP. ATP + NDP <=> ADP + Nucleoside triphosphate (R00331, EC 2.7.4.6). Catalysed by nucleoside-diphosphate kinase: 130585777, 130581331, 130581341, 130577181, NME3 (130582121), NME7 (130572474); adenylate/nucleoside-diphosphate kinase: AK9.

Guanine ribonucleotide biosynthesis, IMP => GDP,GTP (module M00050, complete in this genome):
(1) IMP => Xanthosine 5'-phosphate. IMP + NAD+ + H2O <=> Xanthosine 5'-phosphate + NADH + H+ (R01130, EC 1.1.1.205). Catalysed by IMP dehydrogenase: IMPDH2 (130589132).
(2) Xanthosine 5'-phosphate => GMP. ATP + Xanthosine 5'-phosphate + Ammonia <=> AMP + Diphosphate + GMP (R01230, EC 6.3.5.2). Catalysed by GMP synthase (glutamine-hydrolysing): GMPS (130583819). Alternatively: ATP + Xanthosine 5'-phosphate + L-Glutamine + H2O <=> AMP + Diphosphate + GMP + L-Glutamate (R01231, EC 6.3.5.2). Catalysed by GMP synthase (glutamine-hydrolysing): GMPS.
(3) GMP <=> GDP. ATP + GMP <=> ADP + GDP (R00332, EC 2.7.4.8). Catalysed by guanylate kinase: GUK1 (130576298).
(4) GDP <=> GTP. ATP + GDP <=> ADP + GTP (R00330, EC 2.7.4.6). Catalysed by nucleoside-diphosphate kinase: 130585777, 130581331, 130581341, 130577181, NME3, NME7; adenylate/nucleoside-diphosphate kinase: AK9.

Guanine ribonucleotide degradation, GMP => Urate (module M00959, complete in this genome):
(1) GMP => Guanosine. GMP + H2O <=> Guanosine + Orthophosphate (R01227, EC 3.1.3.5). Catalysed by 5'-nucleotidase: NT5M, NT5C2, 130577065, 130582599, NT5C1B, NT5C1A, 130584415, 130585275; 5'-nucleotidase: NT5E.
(2) Guanosine <=> Guanine. Guanosine + Orthophosphate <=> Guanine + alpha-D-Ribose 1-phosphate (R02147, EC 2.4.2.1). Catalysed by purine-nucleoside phosphorylase: 130587494, PNP; purine-nucleoside/S-methyl-5'-thioadenosine phosphorylase / adenosine deaminase: LACC1.
(3) Guanine => Xanthine. Guanine + H2O <=> Xanthine + Ammonia (R01676, EC 3.5.4.3). Catalysed by guanine deaminase: GDA (130577325).
(4) Xanthine => Urate. Reaction R02103 (XDH), as in step 7 of module M00958. Alternatively: Reaction R02107 (XDH), as in step 7 of module M00958.

Deoxyribonucleotide biosynthesis, ADP/GDP/CDP/UDP => dATP/dGTP/dCTP/dUTP (module M00053, complete in this genome):
(1) ADP => dADP. dADP + Thioredoxin disulfide + H2O <=> Thioredoxin + ADP (R02017, EC 1.17.4.1). Catalysed by ribonucleoside-diphosphate reductase subunit M1: RRM1 (130582723); ribonucleoside-diphosphate reductase subunit M2: RRM2 (130576610), RRM2B (130573694).
(2) dADP <=> dATP. ATP + dADP <=> ADP + dATP (R01137, EC 2.7.4.6). Catalysed by nucleoside-diphosphate kinase: 130585777, 130581331, 130581341, 130577181, NME3, NME7; adenylate/nucleoside-diphosphate kinase: AK9.
(3) New starting compound: GDP => dGDP. dGDP + Thioredoxin disulfide + H2O <=> GDP + Thioredoxin (R02019, EC 1.17.4.1). Catalysed by ribonucleoside-diphosphate reductase subunit M1: RRM1; ribonucleoside-diphosphate reductase subunit M2: RRM2, RRM2B.
(4) dGDP <=> dGTP. ATP + dGDP <=> ADP + dGTP (R01857, EC 2.7.4.6). Catalysed by nucleoside-diphosphate kinase: 130585777, 130581331, 130581341, 130577181, NME3, NME7; adenylate/nucleoside-diphosphate kinase: AK9.
(5) New starting compound: CDP => dCDP. dCDP + Thioredoxin disulfide + H2O <=> Thioredoxin + CDP (R02024, EC 1.17.4.1). Catalysed by ribonucleoside-diphosphate reductase subunit M1: RRM1; ribonucleoside-diphosphate reductase subunit M2: RRM2, RRM2B.
(6) dCDP => dCTP. ATP + dCDP <=> ADP + dCTP (R02326, EC 2.7.4.6). Catalysed by nucleoside-diphosphate kinase: 130585777, 130581331, 130581341, 130577181, NME3, NME7; adenylate/nucleoside-diphosphate kinase: AK9.
(7) New starting compound: UDP => dUDP. dUDP + Thioredoxin disulfide + H2O <=> Thioredoxin + UDP (R02018, EC 1.17.4.1). Catalysed by ribonucleoside-diphosphate reductase subunit M1: RRM1; ribonucleoside-diphosphate reductase subunit M2: RRM2, RRM2B.
(8) dUDP => dUTP. ATP + dUDP <=> ADP + dUTP (R02331, EC 2.7.4.6). Catalysed by nucleoside-diphosphate kinase: 130585777, 130581331, 130581341, 130577181, NME3, NME7; adenylate/nucleoside-diphosphate kinase: AK9.

De novo purine biosynthesis, PRPP + glutamine => IMP (module M00048, partly present):
(1) 5-Phospho-alpha-D-ribose 1-diphosphate + L-Glutamine => 5-Phosphoribosylamine. 5-Phosphoribosylamine + Diphosphate + L-Glutamate <=> L-Glutamine + 5-Phospho-alpha-D-ribose 1-diphosphate + H2O (R01072, EC 2.4.2.14). Catalysed by amidophosphoribosyltransferase: PPAT (130579387).
(2) 5-Phosphoribosylamine => 5'-Phosphoribosylglycinamide. ATP + 5-Phosphoribosylamine + Glycine <=> ADP + Orthophosphate + 5'-Phosphoribosylglycinamide (R04144, EC 6.3.4.13). Catalysed by phosphoribosylamine--glycine ligase / phosphoribosylglycinamide formyltransferase / phosphoribosylformylglycinamidine cyclo-ligase: 130583757, GART (130583761).
(3) 5'-Phosphoribosylglycinamide => 5'-Phosphoribosyl-N-formylglycinamide. 10-Formyltetrahydrofolate + 5'-Phosphoribosylglycinamide <=> Tetrahydrofolate + 5'-Phosphoribosyl-N-formylglycinamide (R04325, EC 2.1.2.2). Catalysed by phosphoribosylamine--glycine ligase / phosphoribosylglycinamide formyltransferase / phosphoribosylformylglycinamidine cyclo-ligase: 130583757, GART.
(4) 5'-Phosphoribosyl-N-formylglycinamide => 2-(Formamido)-N1-(5'-phosphoribosyl)acetamidine. Reaction R04463. No gene is listed for this step.
(5) 2-(Formamido)-N1-(5'-phosphoribosyl)acetamidine => Aminoimidazole ribotide. ATP + 2-(Formamido)-N1-(5'-phosphoribosyl)acetamidine <=> ADP + Orthophosphate + Aminoimidazole ribotide (R04208, EC 6.3.3.1). Catalysed by phosphoribosylamine--glycine ligase / phosphoribosylglycinamide formyltransferase / phosphoribosylformylglycinamidine cyclo-ligase: 130583757, GART.
(6) Aminoimidazole ribotide => 5-Carboxyamino-1-(5-phospho-D-ribosyl)imidazole. Reaction R07404. No gene is listed for this step.
(7) 5-Carboxyamino-1-(5-phospho-D-ribosyl)imidazole <=> 1-(5-Phospho-D-ribosyl)-5-amino-4-imidazolecarboxylate. Reaction R07405. No gene is listed for this step.
- Alternative to steps 6-7: Aminoimidazole ribotide <=> 1-(5-Phospho-D-ribosyl)-5-amino-4-imidazolecarboxylate. 1-(5-Phospho-D-ribosyl)-5-amino-4-imidazolecarboxylate <=> Aminoimidazole ribotide + CO2 (R04209, EC 4.1.1.21). Catalysed by phosphoribosylaminoimidazole carboxylase / phosphoribosylaminoimidazole-succinocarboxamide synthase: 130579388, 130579389.
(8) 1-(5-Phospho-D-ribosyl)-5-amino-4-imidazolecarboxylate <=> 1-(5'-Phosphoribosyl)-5-amino-4-(N-succinocarboxamide)-imidazole. ATP + 1-(5-Phospho-D-ribosyl)-5-amino-4-imidazolecarboxylate + L-Aspartate <=> ADP + Orthophosphate + 1-(5'-Phosphoribosyl)-5-amino-4-(N-succinocarboxamide)-imidazole (R04591, EC 6.3.2.6). Catalysed by phosphoribosylaminoimidazole carboxylase / phosphoribosylaminoimidazole-succinocarboxamide synthase: 130579388, 130579389.
(9) 1-(5'-Phosphoribosyl)-5-amino-4-(N-succinocarboxamide)-imidazole <=> 1-(5'-Phosphoribosyl)-5-amino-4-imidazolecarboxamide. 1-(5'-Phosphoribosyl)-5-amino-4-(N-succinocarboxamide)-imidazole <=> Fumarate + 1-(5'-Phosphoribosyl)-5-amino-4-imidazolecarboxamide (R04559, EC 4.3.2.2). Catalysed by adenylosuccinate lyase: ADSL.
(10) 1-(5'-Phosphoribosyl)-5-amino-4-imidazolecarboxamide => 1-(5'-Phosphoribosyl)-5-formamido-4-imidazolecarboxamide. 10-Formyltetrahydrofolate + 1-(5'-Phosphoribosyl)-5-amino-4-imidazolecarboxamide <=> Tetrahydrofolate + 1-(5'-Phosphoribosyl)-5-formamido-4-imidazolecarboxamide (R04560, EC 2.1.2.3). Catalysed by phosphoribosylaminoimidazolecarboxamide formyltransferase / IMP cyclohydrolase: ATIC (130588886).
(11) 1-(5'-Phosphoribosyl)-5-formamido-4-imidazolecarboxamide <=> IMP. IMP + H2O <=> 1-(5'-Phosphoribosyl)-5-formamido-4-imidazolecarboxamide (R01127, EC 3.5.4.10). Catalysed by phosphoribosylaminoimidazolecarboxamide formyltransferase / IMP cyclohydrolase: ATIC.

Further reactions:
- Urate => 5-Hydroxyisourate. Urate + Oxygen + H2O <=> 5-Hydroxyisourate + Hydrogen peroxide (R02106, EC 1.7.3.3). Catalysed by urate oxidase: 130578622.
- D-Ribose 5-phosphate => 5-Phospho-alpha-D-ribose 1-diphosphate. ATP + D-Ribose 5-phosphate <=> AMP + 5-Phospho-alpha-D-ribose 1-diphosphate (R01049, EC 2.7.6.1). Catalysed by ribose-phosphate pyrophosphokinase: PRPS2 (130588649), PRPS1 (130577305).
- 1-(5'-Phosphoribosyl)-5-amino-4-imidazolecarboxamide <=> 5-Amino-4-imidazolecarboxyamide. 1-(5'-Phosphoribosyl)-5-amino-4-imidazolecarboxamide + Diphosphate <=> 5-Amino-4-imidazolecarboxyamide + 5-Phospho-alpha-D-ribose 1-diphosphate (R04378, EC 2.4.2.7). Catalysed by adenine phosphoribosyltransferase: 130585965, APRT (130584472).
- Hypoxanthine => IMP. IMP + Diphosphate <=> Hypoxanthine + 5-Phospho-alpha-D-ribose 1-diphosphate (R01132, EC 2.4.2.8). Catalysed by hypoxanthine phosphoribosyltransferase: HPRT1 (130580448).
- Adenine <=> Deoxyadenosine. Deoxyadenosine + Orthophosphate <=> Adenine + 2-Deoxy-D-ribose 1-phosphate (R02557, EC 2.4.2.1). Catalysed by purine-nucleoside phosphorylase: 130587494, PNP.
- Deoxyadenosine => dAMP. ATP + Deoxyadenosine <=> ADP + dAMP (R02089, EC 2.7.1.76). Catalysed by deoxycitidine/deoxyadenosine/deoxyguanosine kinase: DCK (130581754), 130577971.
- dAMP <=> dADP. ATP + dAMP <=> ADP + dADP (R01547, EC 2.7.4.3). Catalysed by adenylate kinase: AK4, AK8, AK7, AK5, AK1, AK2; adenylate kinase: AK6; adenylate/nucleoside-diphosphate kinase: AK9.
- dAMP <=> Deoxyadenosine. dAMP + H2O <=> Deoxyadenosine + Orthophosphate (R02088, EC 3.1.3.5, 3.1.3.89). Catalysed by 5'-nucleotidase: NT5M, NT5C2, 130577065, 130582599, NT5C1B, NT5C1A, 130584415, 130585275; 5'-deoxynucleotidase: HDDC2 (130572144); 5'-nucleotidase: NT5E.
- Deoxyadenosine => Deoxyinosine. Deoxyadenosine + H2O <=> Deoxyinosine + Ammonia (R02556, EC 3.5.4.4). Catalysed by adenosine deaminase: ADA; adenosine deaminase CECR1: ADA2.
- Deoxyinosine <=> Hypoxanthine. Deoxyinosine + Orthophosphate <=> Hypoxanthine + 2-Deoxy-D-ribose 1-phosphate (R02748, EC 2.4.2.1). Catalysed by purine-nucleoside phosphorylase: 130587494, PNP.
- Adenine => 8-Hydroxyadenine. Adenine + NAD+ + H2O <=> 8-Hydroxyadenine + NADH + H+ (R12987, EC 1.17.1.4). Catalysed by xanthine dehydrogenase/oxidase: XDH.
- 8-Hydroxyadenine => 2,8-Dihydroxyadenine. 8-Hydroxyadenine + NAD+ + H2O <=> 2,8-Dihydroxyadenine + NADH + H+ (R12988, EC 1.17.1.4). Catalysed by xanthine dehydrogenase/oxidase: XDH.
- 8-Hydroxyadenine => 2,8-Dihydroxyadenine. 8-Hydroxyadenine + H2O + Oxygen <=> 2,8-Dihydroxyadenine + Hydrogen peroxide (R12990, EC 1.17.3.2). Catalysed by xanthine dehydrogenase/oxidase: XDH.
- Adenine => 8-Hydroxyadenine. Adenine + H2O + Oxygen <=> 8-Hydroxyadenine + Hydrogen peroxide (R12989, EC 1.17.3.2). Catalysed by xanthine dehydrogenase/oxidase: XDH.
- AMP <=> Adenine. AMP + Diphosphate <=> Adenine + 5-Phospho-alpha-D-ribose 1-diphosphate (R00190, EC 2.4.2.7). Catalysed by adenine phosphoribosyltransferase: 130585965, APRT.
- Adenosine <=> AMP. ATP + Adenosine <=> ADP + AMP (R00185, EC 2.7.1.20). Catalysed by adenosine kinase: 130583846, 130579240.
- Adenosine <=> Adenine. Adenosine + Orthophosphate <=> Adenine + alpha-D-Ribose 1-phosphate (R01561, EC 2.4.2.1). Catalysed by purine-nucleoside phosphorylase: 130587494, PNP; purine-nucleoside/S-methyl-5'-thioadenosine phosphorylase / adenosine deaminase: LACC1.
- Xanthine => Xanthosine 5'-phosphate. Xanthosine 5'-phosphate + Diphosphate <=> Xanthine + 5-Phospho-alpha-D-ribose 1-diphosphate (R02142, EC 2.4.2.8). Catalysed by hypoxanthine phosphoribosyltransferase: HPRT1.
- Xanthosine 5'-phosphate => Xanthosine. Xanthosine 5'-phosphate + H2O <=> Xanthosine + Orthophosphate (R02719, EC 3.1.3.5). Catalysed by 5'-nucleotidase: NT5M, NT5C2, 130577065, 130582599, NT5C1B, NT5C1A, 130584415, 130585275; 5'-nucleotidase: NT5E.
- Xanthosine <=> Xanthine. Xanthosine + Orthophosphate <=> Xanthine + alpha-D-Ribose 1-phosphate (R02297, EC 2.4.2.1). Catalysed by purine-nucleoside phosphorylase: 130587494, PNP.
- ADP => AMP. ADP + H2O <=> AMP + Orthophosphate (R00122, EC 3.6.1.5). Catalysed by apyrase: 130581601, 130581604, 130581605, ENTPD1 (130582294), ENTPD3 (130577395).
- P1,P4-Bis(5'-adenosyl)tetraphosphate => ATP. P1,P4-Bis(5'-adenosyl)tetraphosphate + H2O <=> ATP + AMP (R00184, EC 3.6.1.17). Catalysed by bis(5'-nucleosidyl)-tetraphosphatase: NUDT2 (130575622).
- ATP => ADP. ATP + H2O <=> ADP + Orthophosphate (R00086, EC 3.6.1.15, 3.6.1.5, 3.6.1.-). Catalysed by adenosinetriphosphatase: ENTPD2 (130584222); apyrase: 130581601, 130581604, 130581605, ENTPD1, ENTPD3; nucleoside-triphosphatase: NTPCR (130574920).
- ATP => AMP. ATP + H2O <=> AMP + Diphosphate (R00087, EC 3.6.1.9). Catalysed by ectonucleotide pyrophosphatase/phosphodiesterase family member 1/3: ENPP3 (130572588), ENPP1 (130572589).
- ATP => 3',5'-Cyclic AMP. ATP <=> 3',5'-Cyclic AMP + Diphosphate (R00089, EC 4.6.1.1). Catalysed by adenylate cyclase 1: ADCY1 (130574316); adenylate cyclase 2: ADCY2 (130576265); adenylate cyclase 3: 130586630; adenylate cyclase 5: ADCY5 (130574988); adenylate cyclase 6: ADCY6 (130584143); adenylate cyclase 7: ADCY7 (130579119); adenylate cyclase 8: ADCY8 (130574389); adenylate cyclase 9: ADCY9 (130577218).
- 3',5'-Cyclic AMP => AMP. 3',5'-Cyclic AMP + H2O <=> AMP (R00191, EC 3.1.4.17, 3.1.4.53). Catalysed by cAMP-specific phosphodiesterase 4: 130586657, PDE4B (130585293); cGMP-inhibited 3',5'-cyclic phosphodiesterase B: PDE3B (130575645); dual 3',5'-cyclic-AMP and -GMP phosphodiesterase 11: PDE11A (130572200); calcium/calmodulin-dependent 3',5'-cyclic nucleotide phosphodiesterase: PDE1A (130572218), PDE1C (130579393); cGMP-dependent 3',5'-cyclic phosphodiesterase: PDE2A (130579874); high affinity cAMP-specific 3',5'-cyclic phosphodiesterase 7: PDE7B (130581279), PDE7A (130581910); high affinity cAMP-specific and IBMX-insensitive 3',5'-cyclic phosphodiesterase 8: PDE8A (130585739), PDE8B (130572266); cAMP and cAMP-inhibited cGMP 3',5'-cyclic phosphodiesterase 10: PDE10A (130576107); cGMP-inhibited 3',5'-cyclic phosphodiesterase A: PDE3A (130575551).
- GMP => IMP. IMP + Ammonia + NADP+ <=> GMP + NADPH + H+ (R01134, EC 1.7.1.7). Catalysed by GMP reductase: GMPR (130574303).
- Guanine => GMP. GMP + Diphosphate <=> Guanine + 5-Phospho-alpha-D-ribose 1-diphosphate (R01229, EC 2.4.2.8). Catalysed by hypoxanthine phosphoribosyltransferase: HPRT1.
- GDP => GMP. GDP + H2O <=> GMP + Orthophosphate (R00328, EC 3.6.1.5, 3.6.1.6). Catalysed by apyrase: 130581601, 130581604, 130581605, ENTPD1, ENTPD3; ectonucleoside triphosphate diphosphohydrolase 5/6: ENTPD5 (130576003), ENTPD6 (130581305); soluble calcium-activated nucleotidase 1: CANT1 (130582019); ectonucleoside triphosphate diphosphohydrolase 4: 130587016, 130587378.
- dGTP => dGMP. dGTP + H2O <=> dGMP + Diphosphate (R01855, EC 3.6.1.-). Catalysed by XTP/dITP diphosphohydrolase: ITPA (130577425).
- dGMP <=> Deoxyguanosine. dGMP + H2O <=> Deoxyguanosine + Orthophosphate (R01968, EC 3.1.3.5, 3.1.3.89). Catalysed by 5'-nucleotidase: NT5M, NT5C2, 130577065, 130582599, NT5C1B, NT5C1A, 130584415, 130585275; 5'-deoxynucleotidase: HDDC2; 5'-nucleotidase: NT5E.
- Deoxyguanosine <=> dGMP. ATP + Deoxyguanosine <=> ADP + dGMP (R01967, EC 2.7.1.113). Catalysed by deoxycitidine/deoxyadenosine/deoxyguanosine kinase: DCK, 130577971; deoxyguanosine kinase: DGUOK (130584213).
- dGMP <=> dGDP. ATP + dGMP <=> ADP + dGDP (R02090, EC 2.7.4.8). Catalysed by guanylate kinase: GUK1.
- N6-Succino-2-amino-2'-deoxyadenylate => dZMP. N6-Succino-2-amino-2'-deoxyadenylate <=> dZMP + Fumarate (R12851, EC 4.3.2.2). Catalysed by adenylosuccinate lyase: ADSL.
- dZMP => dZDP. dZMP + ATP <=> dZDP + ADP (R12852, EC 2.7.4.8). Catalysed by guanylate kinase: GUK1.
- dZDP => dZTP. dZDP + ATP <=> dZTP + ADP (R12853, EC 2.7.4.6). Catalysed by nucleoside-diphosphate kinase: 130585777, 130581331, 130581341, 130577181, NME3, NME7.
- Deoxyguanosine <=> Guanine. Deoxyguanosine + Orthophosphate <=> Guanine + 2-Deoxy-D-ribose 1-phosphate (R01969, EC 2.4.2.1). Catalysed by purine-nucleoside phosphorylase: 130587494, PNP.
- GTP => GDP. GTP + H2O <=> GDP + Orthophosphate (R00335, EC 3.6.1.5). Catalysed by apyrase: 130581601, 130581604, 130581605, ENTPD1, ENTPD3.
- GTP => GMP. GTP + H2O <=> GMP + Diphosphate (R00426, EC 3.6.1.9). Catalysed by ectonucleotide pyrophosphatase/phosphodiesterase family member 1/3: ENPP3, ENPP1.
- Guanosine 3'-diphosphate 5'-triphosphate <=> Guanosine 3',5'-bis(diphosphate). Guanosine 3'-diphosphate 5'-triphosphate + H2O <=> Guanosine 3',5'-bis(diphosphate) + Orthophosphate (R03409, EC 3.6.1.11). Catalysed by exopolyphosphatase: PRUNE1 (130587276).
- Guanosine 3',5'-bis(diphosphate) <=> GDP. Guanosine 3',5'-bis(diphosphate) + H2O <=> GDP + Diphosphate (R00336, EC 3.1.7.2). Catalysed by guanosine-3',5'-bis(diphosphate) 3'-pyrophosphohydrolase: HDDC3 (130575810).
- GTP => 3',5'-Cyclic GMP. GTP <=> 3',5'-Cyclic GMP + Diphosphate (R00434, EC 4.6.1.1, 4.6.1.2). Catalysed by adenylate cyclase 1: ADCY1; adenylate cyclase 2: ADCY2; adenylate cyclase 3: 130586630; adenylate cyclase 5: ADCY5; adenylate cyclase 6: ADCY6; adenylate cyclase 7: ADCY7; adenylate cyclase 8: ADCY8; adenylate cyclase 9: ADCY9; guanylate cyclase soluble subunit alpha: GUCY1A2 (130577272), GUCY1A1 (130579250); guanylate cyclase soluble subunit beta: 130573972, GUCY1B1 (130579237); heat-stable enterotoxin receptor: GUCY2C (130588573); guanylate cyclase 2F: GUCY2F (130580312); atrial natriuretic peptide receptor 2: NPR2 (130575595), 130572931.
- 3',5'-Cyclic GMP => GMP. 3',5'-Cyclic GMP + H2O <=> GMP (R01234, EC 3.1.4.17, 3.1.4.35). Catalysed by cGMP-inhibited 3',5'-cyclic phosphodiesterase B: PDE3B; dual 3',5'-cyclic-AMP and -GMP phosphodiesterase 11: PDE11A; calcium/calmodulin-dependent 3',5'-cyclic nucleotide phosphodiesterase: PDE1A, PDE1C; rod cGMP-specific 3',5'-cyclic phosphodiesterase subunit beta: PDE6B (130577722); cone cGMP-specific 3',5'-cyclic phosphodiesterase subunit alpha': PDE6C (130582532); retinal rod rhodopsin-sensitive cGMP 3',5'-cyclic phosphodiesterase subunit delta: PDE6D (130574144); retinal rod rhodopsin-sensitive cGMP 3',5'-cyclic phosphodiesterase subunit gamma: PDE6G (130583695); retinal cone rhodopsin-sensitive cGMP 3',5'-cyclic phosphodiesterase subunit gamma: PDE6H (130585678); high affinity cGMP-specific 3',5'-cyclic phosphodiesterase 9: PDE9A (130583380); cGMP-specific 3',5'-cyclic phosphodiesterase: PDE5A (130583912); cGMP-dependent 3',5'-cyclic phosphodiesterase: PDE2A; cAMP and cAMP-inhibited cGMP 3',5'-cyclic phosphodiesterase 10: PDE10A; cGMP-inhibited 3',5'-cyclic phosphodiesterase A: PDE3A.
- GTP => P1,P4-Bis(5'-guanosyl) tetraphosphate. P1,P4-Bis(5'-guanosyl) tetraphosphate + H2O <=> GTP + GMP (R01232, EC 3.6.1.17). Catalysed by bis(5'-nucleosidyl)-tetraphosphatase: NUDT2.
- P1,P3-Bis(5'-adenosyl) triphosphate => ADP. P1,P3-Bis(5'-adenosyl) triphosphate + H2O <=> ADP + AMP (R00187, EC 3.6.1.29). Catalysed by bis(5'-adenosyl)-triphosphatase: FHIT (130589166); ectonucleotide pyrophosphatase/phosphodiesterase family member 4: ENPP4 (130578984).
- ITP => IDP. ITP + H2O <=> IDP + Orthophosphate (R00719, EC 3.6.1.5). Catalysed by apyrase: 130581601, 130581604, 130581605, ENTPD1, ENTPD3.
- IDP <=> ITP. ATP + IDP <=> ADP + ITP (R00722, EC 2.7.4.6). Catalysed by nucleoside-diphosphate kinase: 130585777, 130581331, 130581341, 130577181, NME3, NME7; adenylate/nucleoside-diphosphate kinase: AK9.
- ITP => IMP. ITP + H2O <=> IMP + Diphosphate (R00720, EC 3.6.1.66). Catalysed by XTP/dITP diphosphohydrolase: ITPA.
- IDP => IMP. IDP + H2O <=> IMP + Orthophosphate (R00961, EC 3.6.1.5, 3.6.1.6, 3.6.1.64). Catalysed by apyrase: 130581601, 130581604, 130581605, ENTPD1, ENTPD3; ectonucleoside triphosphate diphosphohydrolase 5/6: ENTPD5, ENTPD6; soluble calcium-activated nucleotidase 1: CANT1; ectonucleoside triphosphate diphosphohydrolase 4: 130587016, 130587378; U8 snoRNA-decapping enzyme: 130586740.
- ADP-ribose => D-Ribose 5-phosphate. ADP-ribose + H2O <=> AMP + D-Ribose 5-phosphate (R01054, EC 3.6.1.13, 3.6.1.53). Catalysed by manganese-dependent ADP-ribose/CDP-alcohol diphosphatase: ADPRM (130588701); ADP-ribose diphosphatase / 8-oxo-dGDP phosphatase / ADP-D-ribose pyrophosphorylase: NUDT5 (130585394); ADP-ribose diphosphatase: NUDT9 (130575369).
- alpha-D-Ribose 1-phosphate <=> D-Ribose 5-phosphate (R01057, EC 5.4.2.2, 5.4.2.7). Catalysed by phosphoglucomutase: PGM1 (130576033); phosphoglucomutase / phosphopentomutase: PGM2 (130576767).
- P1,P4-Bis(5'-xanthosyl) tetraphosphate => XTP. P1,P4-Bis(5'-xanthosyl) tetraphosphate + H2O <=> XTP + Xanthosine 5'-phosphate (R02805, EC 3.6.1.17). Catalysed by bis(5'-nucleosidyl)-tetraphosphatase: NUDT2.
- XTP => Xanthosine 5'-phosphate. XTP + H2O <=> Xanthosine 5'-phosphate + Diphosphate (R02720, EC 3.6.1.66). Catalysed by XTP/dITP diphosphohydrolase: ITPA.
- dIDP <=> dITP. ATP + dIDP <=> ADP + dITP (R03530, EC 2.7.4.6). Catalysed by nucleoside-diphosphate kinase: 130585777, 130581331, 130581341, 130577181, NME3, NME7; adenylate/nucleoside-diphosphate kinase: AK9.
- dITP => 2'-Deoxyinosine 5'-phosphate. dITP + H2O <=> 2'-Deoxyinosine 5'-phosphate + Diphosphate (R03531, EC 3.6.1.66). Catalysed by XTP/dITP diphosphohydrolase: ITPA.
- dIDP => 2'-Deoxyinosine 5'-phosphate. dIDP + H2O <=> 2'-Deoxyinosine 5'-phosphate + Orthophosphate (R10235, EC 3.6.1.64). Catalysed by U8 snoRNA-decapping enzyme: 130586740.
- Sulfate => Adenylyl sulfate. ATP + Sulfate <=> Diphosphate + Adenylyl sulfate (R00529, EC 2.7.7.4). Catalysed by 3'-phosphoadenosine 5'-phosphosulfate synthase: PAPSS1 (130581140), PAPSS2 (130585333).
- Adenylyl sulfate => 3'-Phosphoadenylyl sulfate. ATP + Adenylyl sulfate <=> ADP + 3'-Phosphoadenylyl sulfate (R00509, EC 2.7.1.25). Catalysed by 3'-phosphoadenosine 5'-phosphosulfate synthase: PAPSS1, PAPSS2.

Modules complete in this genome:
- Adenine ribonucleotide biosynthesis, IMP => ADP,ATP (M00049)
- Guanine ribonucleotide biosynthesis, IMP => GDP,GTP (M00050)
- Deoxyribonucleotide biosynthesis, ADP/GDP/CDP/UDP => dATP/dGTP/dCTP/dUTP (M00053)
- PRPP biosynthesis, ribose-5P => PRPP (M00005)
- Guanine ribonucleotide degradation, GMP => Urate (M00959)
- Adenine ribonucleotide degradation, AMP => Urate (M00958)
